Ubiquinone biosynthesis in Pyrenophora seminiperda CCB06

Class: Cofactor biosynthesis. Proteins placed by automatic annotation (unreviewed entries).

Member: 2-methoxy-6-polyprenyl-1,4-benzoquinol methylase (EC 2.1.1.201). Genes: COQ5 (GMOD_00003618, A0A3M7MJ44)
  a 2-methoxy-6-(all-trans-polyprenyl)benzene-1,4-diol + S-adenosyl-L-methionine = a 5-methoxy-2-methyl-3-(all-trans-polyprenyl)benzene-1,4-diol + S-adenosyl-L-homocysteine + H(+) [RHEA:28286]
Member: 3-demethoxyubiquinol 3-hydroxylase (EC 1.14.99.60). Genes: COQ7 (GMOD_00001577, A0A3M7LZF2)
  a 5-methoxy-2-methyl-3-(all-trans-polyprenyl)benzene-1,4-diol + AH2 + O2 = a 3-demethylubiquinol + A + H2O [RHEA:50908]
Member: 4-hydroxy-3-methoxy-5-polyprenylbenzoate decarboxylase (EC 4.1.1.130). Genes: COQ4 (GMOD_00007330, A0A3M7MD50)
  a 4-hydroxy-3-methoxy-5-(all-trans-polyprenyl)benzoate + H(+) = a 2-methoxy-6-(all-trans-polyprenyl)phenol + CO2 [RHEA:81179]
Member: 2-methoxy-6-polyprenylphenol 4-hydroxylase (EC 1.14.15.46); 4-hydroxy-3-polyprenylbenzoate 5-hydroxylase (EC 1.14.15.45). Genes: COQ6 (GMOD_00001910, A0A3M7LWF8)
  a 2-methoxy-6-(all-trans-polyprenyl)phenol + 2 reduced [2Fe-2S]-[ferredoxin] + O2 + 2 H(+) = a 2-methoxy-6-(all-trans-polyprenyl)benzene-1,4-diol + 2 oxidized [2Fe-2S]-[ferredoxin] + H2O [RHEA:81183]
  a 4-hydroxy-3-(all-trans-polyprenyl)benzoate + 2 reduced [2Fe-2S]-[ferredoxin] + O2 + 2 H(+) = a 3,4-dihydroxy-5-(all-trans-polyprenyl)benzoate + 2 oxidized [2Fe-2S]-[ferredoxin] + H2O [RHEA:81195]
Other members. Genes: GMOD_00007064 (A0A3M7MC07)
